Organism: Canis lupus familiaris

Receptors in cell-cell communication lists:
- NRCAM: listed by ConnectomeDB2025; inferred from the human pair; PMID 22632726
- PLXNA1: listed by ConnectomeDB2025; inferred from the human pair; PMID 17145500, 22632726

Ligand: SEMA6C